GMP biosynthesis in Acidothermus cellulolyticus 11B

Class: Purine metabolism. Proteins placed by automatic annotation (unreviewed entries).

Sub-pathway: GMP from XMP (L-Gln route)
Step 1 of 1: GMP synthase (glutamine-hydrolyzing) (EC 6.3.5.2). Genes: guaA (Acel_0371, A0LRT5)
  XMP + L-glutamine + ATP + H2O = GMP + L-glutamate + AMP + diphosphate + 2 H(+) [RHEA:11680]
